Nitrate reduction (assimilation) in Hoyosella altamirensis

Class: Nitrogen metabolism. Proteins placed by automatic annotation (unreviewed entries).

Member: assimilatory sulfite reductase (ferredoxin) (EC 1.8.7.1). Genes: FHU29_000108 (A0A839RHJ1), FHU29_002411 (A0A839RM14)
  hydrogen sulfide + 6 oxidized [2Fe-2S]-[ferredoxin] + 3 H2O = sulfite + 6 reduced [2Fe-2S]-[ferredoxin] + 7 H(+) [RHEA:23132]
